L-asparagine biosynthesis in Senegalia massiliensis

Class: Amino-acid biosynthesis. Proteins placed by automatic annotation (unreviewed entries).

Sub-pathway: L-asparagine from L-aspartate (ammonia route)
Step 1 of 1: aspartate--ammonia ligase (EC 6.3.1.1). Genes: asnA (D3Z33_11380, A0A845QYT1)
  L-aspartate + NH4(+) + ATP = L-asparagine + AMP + diphosphate + H(+) [RHEA:11372]
